Cell wall organisation > lignin > monolignol biosynthesis > Cyt-P450 hydroxylase scaffold protein (MSBP)
Manihot esculenta, MapMan bin assignment (MapMan store resource 540)

Identifier: 21.6.1.9
Parent bin: Cell wall organisation > lignin > monolignol biosynthesis

Genes assigned to this bin (5):
LOC110602972 LOC110623522 manes.06g146300 LOC110600105 LOC110603922
